Mycoplasmoides pneumoniae S63-tet-R
===================================

Carbohydrate-active enzymes of this genome, by CAZy family (locus or protein name [GenBank protein]).
Taxonomy ID: 2104
Lineage: cellular organisms; Bacteria; Bacillati; Mycoplasmatota; Mycoplasmoidales; Mycoplasmoidaceae; Mycoplasmoides
GlycosylTransferases (GT) in 3 proteins

GT2
  B7R95_00415 [ARI11419.1]
  B7R95_02830 [ARI11812.1]
  B7R95_00155 [ARI11372.1]